Xylene degradation - Streptomyces hawaiiensis
KEGG pathway shaw00622
Organism: Streptomyces hawaiiensis (Prokaryotes > Bacteria > Actinomycetota > Streptomyces)
Projected from a reference pathway through KEGG orthologs, so not all of it need apply to this organism.
Class: Metabolism > Xenobiotics biodegradation and metabolism

## Xylene degradation, xylene => methylbenzoate (module M00537, partly present)
1) p-Xylene => 4-Methylbenzyl alcohol. Reaction R05288. No gene is listed for this step.
2) 4-Methylbenzyl alcohol => p-Tolualdehyde. 4-Methylbenzyl alcohol + NAD+ <=> p-Tolualdehyde + NADH + H+ (R05282, EC 1.1.1.90). Catalysed by aryl-alcohol dehydrogenase: CEB94_37750.
3) p-Tolualdehyde => Toluate. p-Tolualdehyde + NADP+ + H2O <=> Toluate + NADPH + H+ (R05289, EC 1.2.1.28). Catalysed by benzaldehyde dehydrogenase (NAD): CEB94_36910, CEB94_37220.
4) New starting compound: o-Xylene => 2-Methylbenzyl alcohol. Reaction R05442. No gene is listed for this step.
5) 2-Methylbenzyl alcohol => 2-Methylbenzaldehyde. 2-Methylbenzyl alcohol + NAD+ <=> 2-Methylbenzaldehyde + NADH + H+ (R05348, EC 1.1.1.90). Catalysed by aryl-alcohol dehydrogenase: CEB94_37750.
6) 2-Methylbenzaldehyde => o-Toluate. 2-Methylbenzaldehyde + NADP+ + H2O <=> o-Toluate + NADPH + H+ (R05663, EC 1.2.1.28). Catalysed by benzaldehyde dehydrogenase (NAD): CEB94_36910, CEB94_37220.
7) New starting compound: m-Xylene => 3-Methylbenzyl alcohol. Reaction R05443. No gene is listed for this step.
8) 3-Methylbenzyl alcohol => 3-Methylbenzaldehyde. 3-Methylbenzyl alcohol + NAD+ <=> 3-Methylbenzaldehyde + NADH + H+ (R05347, EC 1.1.1.90). Catalysed by aryl-alcohol dehydrogenase: CEB94_37750.
9) 3-Methylbenzaldehyde => m-Methylbenzoate. 3-Methylbenzaldehyde + NADP+ + H2O <=> m-Methylbenzoate + NADPH + H+ (R05664, EC 1.2.1.28). Catalysed by benzaldehyde dehydrogenase (NAD): CEB94_36910, CEB94_37220.

## Compounds on the reference map, across all species
Pyruvate; Acetyl-CoA; Acetaldehyde; Propanoyl-CoA; Propanal; 2-Hydroxy-2,4-pentadienoate; Toluate; 2,3-Dihydroxytoluene; 4-Hydroxy-2-oxopentanoate; 2-Hydroxy-6-keto-2,4-heptadienoate; p-Cymene; p-Cumic alcohol; 4-Isopropylbenzaldehyde; p-Cumate; cis-2,3-Dihydroxy-2,3-dihydro-p-cumate; 2,3-Dihydroxy-p-cumate; 2-Hydroxy-3-carboxy-6-oxo-7-methylocta-2,4-dienoate; 2-Hydroxy-6-oxo-7-methylocta-2,4-dienoate; 1,6-Dihydroxy-5-methylcyclohexa-2,4-dienecarboxylate; cis-1,2-Dihydroxy-4-methylcyclohexa-3,5-diene-1-carboxylate; 4-Methylcatechol; 1,2-Dihydroxy-6-methylcyclohexa-3,5-dienecarboxylate; p-Xylene; 4-Methylbenzyl alcohol; p-Tolualdehyde; 2-Hydroxy-5-methyl-cis,cis-muconic semialdehyde; 4-Hydroxy-2-oxohexanoic acid; m-Xylene; 3-Methylbenzaldehyde; m-Methylbenzoate; o-Xylene; 2-Methylbenzyl alcohol; 2-Methylbenzaldehyde; o-Toluate; 3-Methylbenzyl alcohol; 2-Hydroxy-5-methyl-cis,cis-muconate; 2-Oxo-5-methyl-cis-muconate; 2-Hydroxy-cis-hex-2,4-dienoate

## Related pathways
Glycolysis / Gluconeogenesis; Citrate cycle (TCA cycle); Toluene degradation; Propanoate metabolism
